TRNA-queuosine biosynthesis in Sphingobacterium zhuxiongii

Class: tRNA modification. Proteins placed by automatic annotation (unreviewed entries).

Member: tRNA-guanosine(34) preQ1 transglycosylase (EC 2.4.2.29). Genes: tgt (GFH32_02475, A0A5Q0Q5D5)
  7-aminomethyl-7-carbaguanine + guanosine(34) in tRNA = 7-aminomethyl-7-carbaguanosine(34) in tRNA + guanine [RHEA:24104]
Member: S-adenosylmethionine:tRNA ribosyltransferase-isomerase (EC 2.4.99.17). Genes: queA (GFH32_06440, A0A5Q0Q7D0)
  7-aminomethyl-7-carbaguanosine(34) in tRNA + S-adenosyl-L-methionine = epoxyqueuosine(34) in tRNA + adenine + L-methionine + 2 H(+) [RHEA:32155]
Member: epoxyqueuosine reductase (EC 1.17.99.6). Genes: queH (GFH32_03470, A0A5Q0QFP9)
  epoxyqueuosine(34) in tRNA + AH2 = queuosine(34) in tRNA + A + H2O [RHEA:32159]
